NADE modulates death signalling

Organism: Rattus norvegicus
Source: Reactome R-RNO-205025; GO: regulation of apoptotic signaling pathway (GO:2001233)

Inferred computationally, by protein orthology, from the curated human pathway; names of forms and residue numbers follow that pathway's proteins.

PMID: 11278287

Parent pathway: Cell death signalling via NRAGE, NRIF and NADE

Steps in order:

1. p75NTR binds to NADE
Equation: NGFRAP1 (Bex3) [cytosol] + mature NGF homodimer:p75NTR [plasma membrane] => NGF:p75NTR:NADE [plasma membrane]
Where:
  mature NGF homodimer:p75NTR = complex of NGFR, beta-NGF homodimer
  beta-NGF homodimer = complex of 2 beta-NGF
  NGF:p75NTR:NADE = complex of NGFRAP1 (Bex3), mature NGF homodimer:p75NTR
PMID: 11830582, 10764727
Followed by: step 2

2. p75NTR:NADE promotes caspase2/3 activation
Equation: Procaspases 2, 3 => Active Caspases 2, 3
Compartment: cytosol
Catalysed by: NGF:p75NTR:NADE [plasma membrane], cysteine-type endopeptidase activator activity involved in apoptotic process (active unit: NGFRAP1 (Bex3))
Where:
  Procaspases 2, 3 = any of CASP3(1-277), CASP2(2-452)
  Active Caspases 2, 3 = any of Active Caspase-2 heterotetramer, Caspase-3
  Active Caspase-2 heterotetramer = complex of 2 Caspase-2
  Caspase-2 = complex of CASP2(170-325), CASP2(348-452)
  Caspase-3 = complex of 2 CASP3(29-175):CASP3(176-277)
  CASP3(29-175):CASP3(176-277) = complex of CASP3(176-277), CASP3(29-175)
PMID: 11830582
Followed by: step 3

3. 14-3-3epsilon attentuates NADE-related apoptosis
Equation: YWHAE dimer [cytosol] + NGF:p75NTR:NADE [plasma membrane] => NGF ligand:p75NTR:NADE:14-3-3epsilon [plasma membrane]
Where:
  YWHAE dimer = complex of 2 YWHAE
  NGF ligand:p75NTR:NADE:14-3-3epsilon = complex of YWHAE dimer, NGF:p75NTR:NADE
PMID: 11278287

Genes (6): Bex3, Casp2, Casp3, Ngf, Ngfr, Ywhae